Glycerophospholipid metabolism - Methylorubrum extorquens DM4
KEGG pathway mdi00564
Organism: Methylorubrum extorquens DM4 (Prokaryotes > Bacteria > Alphaproteobacteria > Methylorubrum)
Projected from a reference pathway through KEGG orthologs, so not all of it need apply to this organism.
Class: Metabolism > Lipid metabolism

[Phosphatidylcholine (PC) biosynthesis, PE => PC (module M00091, complete in this genome)]
Step 1: Phosphatidylethanolamine => Phosphatidyl-N-methylethanolamine. S-Adenosyl-L-methionine + Phosphatidylethanolamine <=> S-Adenosyl-L-homocysteine + Phosphatidyl-N-methylethanolamine (R02056, EC 2.1.1.17). Catalysed by phosphatidylethanolamine/phosphatidyl-N-methylethanolamine N-methyltransferase: pmtA (METDI3731), METDI5092.
Step 2: Phosphatidyl-N-methylethanolamine => Phosphatidyl-N-dimethylethanolamine. S-Adenosyl-L-methionine + Phosphatidyl-N-methylethanolamine <=> S-Adenosyl-L-homocysteine + Phosphatidyl-N-dimethylethanolamine (R03424, EC 2.1.1.71). Catalysed by phosphatidylethanolamine/phosphatidyl-N-methylethanolamine N-methyltransferase: pmtA, METDI5092.
Step 3: Phosphatidyl-N-dimethylethanolamine => Phosphatidylcholine. S-Adenosyl-L-methionine + Phosphatidyl-N-dimethylethanolamine <=> S-Adenosyl-L-homocysteine + Phosphatidylcholine (R01320, EC 2.1.1.71). Catalysed by phosphatidylethanolamine/phosphatidyl-N-methylethanolamine N-methyltransferase: pmtA, METDI5092.

[Phosphatidylethanolamine (PE) biosynthesis, PA => PS => PE (module M00093, complete in this genome)]
Step 1: Phosphatidate => CDP-diacylglycerol. CTP + Phosphatidate <=> Diphosphate + CDP-diacylglycerol (R01799, EC 2.7.7.41). Catalysed by phosphatidate cytidylyltransferase: cdsA (METDI2850).
Step 2: CDP-diacylglycerol => Phosphatidylserine. CDP-diacylglycerol + L-Serine <=> CMP + Phosphatidylserine (R01800, EC 2.7.8.8). Catalysed by CDP-diacylglycerol---serine O-phosphatidyltransferase: pssA (METDI5793).
Step 3: Phosphatidylserine => Phosphatidylethanolamine. Phosphatidylserine <=> Phosphatidylethanolamine + CO2 (R02055, EC 4.1.1.65). Catalysed by phosphatidylserine decarboxylase: psd (METDI5794).

[Further reactions]
1,2-Diacyl-sn-glycerol => Phosphatidate. ATP + 1,2-Diacyl-sn-glycerol <=> ADP + Phosphatidate (R02240, EC 2.7.1.107). Catalysed by diacylglycerol kinase (ATP): METDI4001.
sn-Glycerol 3-phosphate <=> Glycerone phosphate. sn-Glycerol 3-phosphate + NAD+ <=> Glycerone phosphate + NADH + H+ (R00842, EC 1.1.1.94). Catalysed by glycerol-3-phosphate dehydrogenase (NAD(P)+): gpsA (METDI0832).
1-Acyl-sn-glycerol 3-phosphate => Phosphatidate. Phosphatidate + CoA <=> 1-Acyl-sn-glycerol 3-phosphate + Acyl-CoA (R02241, EC 2.3.1.51). Catalysed by 1-acyl-sn-glycerol-3-phosphate acyltransferase: METDI2433.
sn-Glycerol 3-phosphate <=> Glycerone phosphate. sn-Glycerol 3-phosphate + NADP+ <=> Glycerone phosphate + NADPH + H+ (R00844, EC 1.1.1.94). Catalysed by glycerol-3-phosphate dehydrogenase (NAD(P)+): gpsA.
sn-Glycerol 3-phosphate <=> Glycerone phosphate. sn-Glycerol 3-phosphate + FAD <=> Glycerone phosphate + FADH2 (R00848, EC 1.1.5.3). Catalysed by glycerol-3-phosphate dehydrogenase: glpD (METDI5849).
sn-Glycerol 3-phosphate => 1-Acyl-sn-glycerol 3-phosphate. Acyl phosphate + sn-Glycerol 3-phosphate <=> 1-Acyl-sn-glycerol 3-phosphate + Orthophosphate (R12241, EC 2.3.1.275). Catalysed by acyl phosphate:glycerol-3-phosphate acyltransferase: METDI4106.
Ethanolamine <=> Acetaldehyde. Ethanolamine <=> Acetaldehyde + Ammonia (R00749, EC 4.3.1.7). Catalysed by ethanolamine ammonia-lyase large subunit: eutB (METDI2714); ethanolamine ammonia-lyase small subunit: METDI2715.
2-Acyl-sn-glycero-3-phosphoethanolamine => Phosphatidylethanolamine. Acyl-[acyl-carrier protein] + 2-Acyl-sn-glycero-3-phosphoethanolamine <=> Acyl-carrier protein + Phosphatidylethanolamine (R04864, EC 2.3.1.40). Catalysed by acyl-[acyl-carrier-protein]-phospholipid O-acyltransferase / long-chain-fatty-acid--[acyl-carrier-protein] ligase: METDI2163.
CDP-diacylglycerol => Phosphatidylglycerophosphate. CDP-diacylglycerol + sn-Glycerol 3-phosphate <=> CMP + Phosphatidylglycerophosphate (R01801, EC 2.7.8.5). Catalysed by CDP-diacylglycerol---glycerol-3-phosphate 3-phosphatidyltransferase: pgsA (METDI3646).
Phosphatidylglycerol => Cardiolipin. 2 Phosphatidylglycerol <=> Cardiolipin + Glycerol (R07390, EC 2.7.8.-). Catalysed by cardiolipin synthase A/B: cls (METDI5473).

[Other genes on the map]
METDI5607: putative lysophospholipase L2 (pldB-like) [K01048; EC 3.1.1.5]

[Compounds on the reference map, across all species]
Acyl-CoA; L-Serine; Acetaldehyde; sn-Glycerol 3-phosphate; Glycerone phosphate; Choline; Phosphatidylcholine; Ethanolamine; CDP-diacylglycerol; CDP-choline; Phosphatidylglycerol; Ethanolamine phosphate; Phosphatidylethanolamine; Phosphatidate; CDP-glycerol; CDP-ethanolamine; Choline phosphate; sn-Glycerol 1-phosphate; 1,2-Diacyl-sn-glycerol; sn-Glycero-3-phosphocholine; 1-Acyl-sn-glycerol 3-phosphate; 1-Phosphatidyl-D-myo-inositol; N-Methylethanolamine phosphate; sn-Glycero-3-phosphoethanolamine; Phosphatidyl-N-methylethanolamine; Acetylcholine; Phosphatidylserine; Acylglycerone phosphate; 1-Acylglycerophosphoinositol; L-Serine-phosphoethanolamine; Phosphatidylglycerophosphate; 2-Acyl-sn-glycerol 3-phosphate; 1-Acyl-sn-glycero-3-phosphocholine; 2-Acyl-sn-glycero-3-phosphocholine; Phosphatidyl-N-dimethylethanolamine; 1-Acyl-sn-glycero-3-phosphoethanolamine; 3-(O-Geranylgeranyl)-sn-glycerol 1-phosphate; 2,3-Bis-(O-geranylgeranyl)-sn-glycerol 1-phosphate; 2-Acyl-sn-glycero-3-phosphoethanolamine; 2-Acyl-sn-glycero-3-phosphoserine; Aminoacyl-phosphatidylglycerol; Cardiolipin; Triethanolamine; Diethanolamine; Phosphodimethylethanolamine; CDP-2,3-bis-(O-geranylgeranyl)-sn-glycerol; 1-Acyl-sn-glycero-3-phosphoserine; 1-Acyl-sn-glycero-3-phosphoglycerol; Monolysocardiolipin; Diacylglycerylhomoserine; Diacylglyceryl-N,N,N-trimethylhomoserine; 2,3-Bis-(O-geranylgeranyl)-sn-glycero-1-phospho-L-serine; 2,3-Bis-(O-phytanyl)-sn-glycerol 1-phosphate; Heptaprenylglyceryl phosphate; Heptaprenylglycerol; Diacetylheptaprenylglycerol

[Modules complete in this genome]
Phosphatidylcholine (PC) biosynthesis, PE => PC (M00091)
Phosphatidylethanolamine (PE) biosynthesis, PA => PS => PE (M00093)

[Related pathways]
Glycolysis / Gluconeogenesis; Glycine, serine and threonine metabolism; Glycerolipid metabolism; Inositol phosphate metabolism; Pyruvate metabolism
